DUMP biosynthesis in Rhynochetos jubatus

Class: Pyrimidine metabolism. Proteins placed by automatic annotation (unreviewed entries).

Sub-pathway: dUMP from dCTP (dUTP route)
Step 2 of 2: dUTP diphosphatase (EC 3.6.1.23). Genes: Dut (RHYJUB_R13103, A0A7K6RKT5)
  dUTP + H2O = dUMP + diphosphate + H(+) [RHEA:10248]
